A KEGG organism pathway
Organism: Ornithorhynchus anatinus (platypus) (Eukaryotes > Animals > Mammals > Monotremata)
The steps and any description are KEGG's general ones. This genome's genes are matched to them by orthology.

Genes
100680805: casein kinase II subunit beta-like [K03115]
CSNK2A2 (100074583): casein kinase II subunit alpha'-like [K03097; EC 2.7.11.1]
100086537: nucleolar protein 6-like [K14544]
NOL6 (100075119): nucleolar protein 6-like [K14544]
RRP7A (100089471): ribosomal RNA-processing protein 7 homolog A-like [K14545]
WDR43 (100078717): WD repeat domain 43 [K14546]
UTP4 (100079357): cirrhosis, autosomal recessive 1A (cirhin) [K14548]
UTP15 (100093539): UTP15, U3 small nucleolar ribonucleoprotein, homolog (S. cerevisiae) [K14549]
100091558: WD repeat-containing protein 75-like [K14552]
WDR75 (100681220): WD repeat-containing protein 75-like [K14552]
UTP18 (100090814): U3 small nucleolar RNA-associated protein 18 homolog [K14553]
WDR36 (100082464): WD repeat domain 36 [K14554]
TBL3 (100075159): transducin beta-like protein 3-like [K14555]
WDR3 (100080962): WD repeat domain 3 [K14556]
UTP6 (100085365): U3 small nucleolar RNA-associated protein 6 homolog [K14557]
PWP2 (100081511): periodic tryptophan protein 2 homolog [K14558]
MPHOSPH10 (100078776): U3 small nucleolar ribonucleoprotein protein MPP10-like [K14559]
100085181: U3 small nucleolar ribonucleoprotein protein MPP10-like [K14559]
IMP4 (100092414): U3 small nucleolar ribonucleoprotein protein IMP4-like [K14561]
TCOF1 (100079178): uncharacterized LOC100079178 [K14562]
FBL (100087329): rRNA 2'-O-methyltransferase fibrillarin-like [K14563; EC 2.1.1.-]
NOP56 (100091263): NOP56 ribonucleoprotein homolog (yeast) [K14564]
NOP58 (100087362): nucleolar protein 58-like [K14565]
SNU13 (100076480): NHP2-like protein 1-like [K12845]
DKC1 (100084174): dyskeratosis congenita 1, dyskerin [K11131; EC 5.4.99.-]
100087296: H/ACA ribonucleoprotein complex subunit 4-like [K11131; EC 5.4.99.-]
NHP2 (100085581): H/ACA ribonucleoprotein complex subunit 2-like [K11129]
GAR1 (100074811): uncharacterized LOC100074811 [K11128]
UTP14A (100083222): UTP14, U3 small nucleolar ribonucleoprotein, homolog A (yeast) [K14567]
BMS1 (100075111): BMS1 homolog, ribosome assembly protein (yeast) [K14569]
NAT10 (100076272): N-acetyltransferase 10 (GCN5-related) [K14521; EC 2.3.1.-]
RCL1 (100073662): RNA 3'-terminal phosphate cyclase-like protein-like [K11108]
100073624: RNA 3'-terminal phosphate cyclase-like protein-like [K11108]
POP1 (100093547): processing of precursor 1, ribonuclease P/MRP subunit (S. cerevisiae) [K01164; EC 3.1.26.5]
RPP38 (100681328): ribonuclease P protein subunit p38-like [K14523; EC 3.1.26.5]
POP4 (100075545): uncharacterized LOC100075545 [K03538; EC 3.1.26.5]
POP5 (100089087): ribonuclease P/MRP protein subunit POP5-like [K03537; EC 3.1.26.5]
RPP25L (100088902): alba-like protein C9orf23-like [K14525; EC 3.1.26.5]
POP7 (100088536): ribonuclease P protein subunit p20-like [K14527; EC 3.1.26.5]
RPP30 (100083837): ribonuclease P protein subunit p30-like [K03539; EC 3.1.26.5]
RPP40 (100076333): ribonuclease P protein subunit p40-like [K14530; EC 3.1.26.5]
100074792: RNA exonuclease 1 homolog [K14570; EC 3.1.-.-]
100086865: RNA exonuclease 1 homolog [K14570; EC 3.1.-.-]
REXO5 (100077096): putative RNA exonuclease NEF-sp-like [K14570; EC 3.1.-.-]
REXO2 (100083467): oligoribonuclease [K13288; EC 3.1.-.-]
XRN1 (100077938): 5'-3' exoribonuclease 1-like [K12618; EC 3.1.13.-]
XRN2 (100074900): 5'-3' exoribonuclease 2 [K12619; EC 3.1.13.-]
GTPBP4 (100080716): nucleolar GTP-binding protein 1-like [K06943]
GNL2 (100080867): guanine nucleotide binding protein-like 2 (nucleolar) [K14537]
GNL3 (100092382): guanine nucleotide-binding protein-like 3-like [K14538]
GNL3L (100079416): guanine nucleotide-binding protein-like 3-like protein-like [K14538]
NVL (100081723): nuclear VCP-like [K14571]
MDN1 (100076531): MDN1, midasin homolog (yeast) [K14572]
RAN (100090125): GTP-binding nuclear protein Ran-like [K07936]
XPO1 (100081750): exportin-1-like [K14290]
100093106: 60S ribosomal export protein NMD3-like [K07562]
NMD3 (100076039): 60S ribosomal export protein NMD3-like [K07562]
NXT2 (100077395): NTF2-related export protein 2-like [K14285]
EIF6 (100088029): eukaryotic translation initiation factor 6-like [K03264]
SBDS (100093615): ribosome maturation protein SBDS-like [K14574]
100093616: ribosome maturation protein SBDS-like [K14574]
EFL1 (100077682): elongation factor Tu GTP-binding domain-containing protein 1-like [K14536; EC 3.6.5.-]
LSG1 (100080791): large subunit GTPase 1 homolog (S. cerevisiae) [K14539; EC 3.6.1.-]
AFG2A (100088269): spermatogenesis-associated protein 5-like [K14575]
AK6 (100081603): adenylate kinase isoenzyme 6-like [K18532; EC 2.7.4.3]
RIOK1 (100083593): serine/threonine-protein kinase RIO1-like [K07178; EC 2.7.11.1]
RIOK2 (100081855): serine/threonine-protein kinase RIO2-like [K07179; EC 2.7.11.1]
12S_rRNA: 12S ribosomal RNA [K01979]
16S_rRNA: 16S ribosomal RNA [K01982]

The pathway described above: Ribosome biogenesis in eukaryotes - Ornithorhynchus anatinus (platypus)
KEGG pathway oaa03008
Class: Genetic Information Processing > Translation

Ribosomes are the cellular factories responsible for making proteins. In eukaryotes, ribosome biogenesis involves the production and correct assembly of four rRNAs and about 80 ribosomal proteins. It requires hundreds of factors not present in the mature particle. In the absence of these proteins, ribosome biogenesis is stalled and cell growth is terminated even under optimal growth conditions. The primary pre-rRNA transcript is assembled into the 90S pre-ribosome, which contains both 40S and 60S assembly factors. Within this complex, the pre-rRNA is cleaved. pre-60S ribosomes are subjected to several sequential processing steps in the nucleoplasm involving numerous assembly intermediates before it is exported to the cytoplasm and matured into the 60S ribosomal subunit. The pre-40S ribosome is matured to the small ribosomal subunit in the cytoplasm by cleavage.
